Tyrosine metabolism - Salvelinus sp. IW2-2015 (Arctic char)
KEGG pathway salp00350
Organism: Salvelinus sp. IW2-2015 (Arctic char) (Eukaryotes > Animals > Fishes > other Teleostei)
The steps and any description are KEGG's general ones. This genome's genes are matched to them by orthology.
Class: Metabolism > Amino acid metabolism

## Tyrosine degradation, tyrosine => homogentisate (module M00044, complete in this genome)
Step 1: L-Tyrosine => 3-(4-Hydroxyphenyl)pyruvate. L-Tyrosine + 2-Oxoglutarate <=> 3-(4-Hydroxyphenyl)pyruvate + L-Glutamate (R00734, EC 2.6.1.1, 2.6.1.5). Catalysed by tyrosine aminotransferase: tat (111952487), 111962314; aspartate aminotransferase, cytoplasmic: got1l1 (111957496), got1 (111978120), 112072820, 112079175; aspartate aminotransferase, mitochondrial: 111952576, 111962380, 111969421, 111974112. Alternatively: L-Tyrosine + H2O + Oxygen <=> 3-(4-Hydroxyphenyl)pyruvate + Ammonia + Hydrogen peroxide (R00729, EC 1.4.3.2). Catalysed by L-amino-acid oxidase: 111949891, 111959920, 111962163.
Step 2: 3-(4-Hydroxyphenyl)pyruvate => Homogentisate. 3-(4-Hydroxyphenyl)pyruvate + Oxygen <=> Homogentisate + CO2 (R02521, EC 1.13.11.27). Catalysed by 4-hydroxyphenylpyruvate dioxygenase: 111958180, 111975195, hpda (112073593).
Step 3: Homogentisate => 4-Maleylacetoacetate. Homogentisate + Oxygen <=> 4-Maleylacetoacetate (R02519, EC 1.13.11.5). Catalysed by homogentisate 1,2-dioxygenase: hgd (111973385), hgd (112069460).
Step 4: 4-Maleylacetoacetate <=> 4-Fumarylacetoacetate (R03181, EC 5.2.1.2). Catalysed by maleylacetoacetate isomerase: gstz1 (111968717).
Step 5: 4-Fumarylacetoacetate => Acetoacetate + Fumarate. Acetoacetate + Fumarate <=> 4-Fumarylacetoacetate + H2O (R01364, EC 3.7.1.2). Catalysed by fumarylacetoacetase: fah (112077393).

## Catecholamine biosynthesis, tyrosine => dopamine => noradrenaline => adrenaline (module M00042, complete in this genome)
Step 1: L-Tyrosine => 3,4-Dihydroxy-L-phenylalanine. L-Tyrosine + Oxygen <=> 3,4-Dihydroxy-L-phenylalanine + H2O (R00731, EC 1.14.18.1). Catalysed by tyrosinase: 111955187, 112073729. Alternatively: Tetrahydrobiopterin + L-Tyrosine + Oxygen <=> 3,4-Dihydroxy-L-phenylalanine + Dihydrobiopterin + H2O (R01815, EC 1.14.16.2). Catalysed by tyrosine 3-monooxygenase: th (111961998), th2 (111982828).
Step 2: 3,4-Dihydroxy-L-phenylalanine => Dopamine. 3,4-Dihydroxy-L-phenylalanine <=> Dopamine + CO2 (R02080, EC 4.1.1.28). Catalysed by aromatic-L-amino-acid/L-tryptophan decarboxylase: 111958643, ddc (111964972).
Step 3: Dopamine => L-Noradrenaline. Dopamine + 2 Ascorbate + Oxygen <=> L-Noradrenaline + 2 Monodehydroascorbate + H2O (R02535, EC 1.14.17.1). Catalysed by dopamine beta-monooxygenase: 111980057.
Step 4: L-Noradrenaline => L-Adrenaline. S-Adenosyl-L-methionine + L-Noradrenaline <=> S-Adenosyl-L-homocysteine + L-Adrenaline (R02533, EC 2.1.1.28). Catalysed by phenylethanolamine N-methyltransferase: pnmt (111977642).

## Thyroid hormone biosynthesis, tyrosine => triiodothyronine/thyroxine (module M00043, complete in this genome)
Step 1: L-Tyrosine => 3-Iodo-L-tyrosine. Hydroiodic acid + 3-Iodo-L-tyrosine <=> Iodine + L-Tyrosine (R03539, EC 1.11.1.8). Catalysed by thyroid peroxidase: tpo (112069494), 112070266.
Step 2: 3-Iodo-L-tyrosine => 3,5-Diiodo-L-tyrosine. Hydroiodic acid + 3,5-Diiodo-L-tyrosine <=> 3-Iodo-L-tyrosine + Iodine (R03973, EC 1.11.1.8). Catalysed by thyroid peroxidase: tpo, 112070266.
Step 3: 3,5-Diiodo-L-tyrosine => Triiodothyronine. 3-Iodo-L-tyrosine + 3,5-Diiodo-L-tyrosine + Hydrogen peroxide <=> Triiodothyronine + Dehydroalanine + 2 H2O (R03953, EC 1.11.1.8). Catalysed by thyroid peroxidase: tpo, 112070266.
Step 4: From the product of step 2: 3,5-Diiodo-L-tyrosine => Thyroxine. 2 3,5-Diiodo-L-tyrosine + Hydrogen peroxide <=> Thyroxine + Dehydroalanine + 2 H2O (R03208, EC 1.11.1.8). Catalysed by thyroid peroxidase: tpo, 112070266.

## Further reactions
  3,4-Dihydroxyphenylacetaldehyde => 3,4-Dihydroxyphenylacetate. 3,4-Dihydroxyphenylacetaldehyde + NAD+ + H2O <=> 3,4-Dihydroxyphenylacetate + NADH + H+ (R03300, EC 1.2.1.5). Catalysed by aldehyde dehydrogenase (NAD(P)+): aldh3b4 (111973854), 112074680, aldh3b1 (112076015).
  3,4-Dihydroxyphenylacetate => Homovanillate. S-Adenosyl-L-methionine + 3,4-Dihydroxyphenylacetate <=> S-Adenosyl-L-homocysteine + Homovanillate (R03304, EC 2.1.1.6). Catalysed by catechol O-methyltransferase: 111969865, comta (112069758), tomt (112071323).
  3,4-Dihydroxyphenylacetaldehyde => 3,4-Dihydroxyphenylacetate. 3,4-Dihydroxyphenylacetaldehyde + NADP+ + H2O <=> 3,4-Dihydroxyphenylacetate + NADPH + H+ (R03302, EC 1.2.1.5). Catalysed by aldehyde dehydrogenase (NAD(P)+): aldh3b4, 112074680, aldh3b1.
  L-Dopachrome <=> 5,6-Dihydroxyindole-2-carboxylate (R03673, EC 5.3.3.12). Catalysed by dopachrome tautomerase: dct (111975947).
  5,6-Dihydroxyindole-2-carboxylate => 5,6-Indolequinone-2-carboxylic acid. 2 5,6-Dihydroxyindole-2-carboxylate + Oxygen <=> 2 5,6-Indolequinone-2-carboxylic acid + 2 H2O (R08965, EC 1.14.18.-). Catalysed by tyrosinase-related protein 1: 111954122, 111960425, 112078243.
  5,6-Dihydroxyindole => Indole-5,6-quinone. 2 5,6-Dihydroxyindole + Oxygen <=> 2 Indole-5,6-quinone + 2 H2O (R04884, EC 1.14.18.1). Catalysed by tyrosinase: 111955187, 112073729.
  L-Tyrosine => Tyramine. L-Tyrosine <=> Tyramine + CO2 (R00736, EC 4.1.1.28). Catalysed by aromatic-L-amino-acid/L-tryptophan decarboxylase: 111958643, ddc.
  Tyramine => 4-Hydroxyphenylacetaldehyde. Tyramine + H2O + Oxygen <=> 4-Hydroxyphenylacetaldehyde + Ammonia + Hydrogen peroxide (R02382, EC 1.4.3.21, 1.4.3.4). Catalysed by monoamine oxidase: 111980245; primary-amine oxidase: 111980559, aoc2 (112070086).
  4-Hydroxyphenylacetaldehyde <=> 4-Hydroxyphenylacetate. 4-Hydroxyphenylacetaldehyde + NAD+ + H2O <=> 4-Hydroxyphenylacetate + NADH + H+ (R02695, EC 1.2.1.5). Catalysed by aldehyde dehydrogenase (NAD(P)+): aldh3b4, 112074680, aldh3b1.
  Gentisate aldehyde => 2,5-Dihydroxybenzoate. 2,5-Dihydroxybenzoate + Hydrogen peroxide <=> Gentisate aldehyde + Oxygen + H2O (R02657, EC 1.2.3.1). Catalysed by aldehyde oxidase: aox5 (111953152), aox6 (111970984).
  4-Hydroxyphenylacetaldehyde <=> 4-Hydroxyphenylacetate. 4-Hydroxyphenylacetaldehyde + NADP+ + H2O <=> 4-Hydroxyphenylacetate + NADPH + H+ (R02697, EC 1.2.1.5). Catalysed by aldehyde dehydrogenase (NAD(P)+): aldh3b4, 112074680, aldh3b1.
  L-Tyrosine => Dopaquinone. 3,4-Dihydroxy-L-phenylalanine + L-Tyrosine + Oxygen <=> Dopaquinone + 3,4-Dihydroxy-L-phenylalanine + H2O (R02078, EC 1.14.18.1). Catalysed by tyrosinase: 111955187, 112073729.
  3-(4-Hydroxyphenyl)pyruvate <=> 2-Hydroxy-3-(4-hydroxyphenyl)propenoate (R03342, EC 5.3.2.1). Catalysed by phenylpyruvate tautomerase: 111965412, 112069058.
  Dopamine => 3,4-Dihydroxyphenylacetaldehyde. Dopamine + H2O + Oxygen <=> 3,4-Dihydroxyphenylacetaldehyde + Ammonia + Hydrogen peroxide (R04300, EC 1.4.3.21, 1.4.3.4). Catalysed by monoamine oxidase: 111980245; primary-amine oxidase: 111980559, aoc2.
  Dopamine => 3-Methoxytyramine. S-Adenosyl-L-methionine + Dopamine <=> S-Adenosyl-L-homocysteine + 3-Methoxytyramine (R04301, EC 2.1.1.6). Catalysed by catechol O-methyltransferase: 111969865, comta, tomt.
  3-Methoxytyramine => 3-Methoxy-4-hydroxyphenylacetaldehyde. 3-Methoxytyramine + H2O + Oxygen <=> 3-Methoxy-4-hydroxyphenylacetaldehyde + Hydrogen peroxide + Ammonia (R04890, EC 1.4.3.4). Catalysed by monoamine oxidase: 111980245.
  3-Methoxy-4-hydroxyphenylacetaldehyde => Homovanillate. 3-Methoxy-4-hydroxyphenylacetaldehyde + NAD+ + H2O <=> Homovanillate + NADH + H+ (R04888, EC 1.2.1.5). Catalysed by aldehyde dehydrogenase (NAD(P)+): aldh3b4, 112074680, aldh3b1.
  3-Methoxy-4-hydroxyphenylacetaldehyde => Homovanillate. 3-Methoxy-4-hydroxyphenylacetaldehyde + NADP+ + H2O <=> Homovanillate + NADPH + H+ (R04889, EC 1.2.1.5). Catalysed by aldehyde dehydrogenase (NAD(P)+): aldh3b4, 112074680, aldh3b1.
  L-Noradrenaline => 3,4-Dihydroxymandelaldehyde. L-Noradrenaline + H2O + Oxygen <=> 3,4-Dihydroxymandelaldehyde + Ammonia + Hydrogen peroxide (R02532, EC 1.4.3.4). Catalysed by monoamine oxidase: 111980245.
  3,4-Dihydroxymandelaldehyde <=> 3,4-Dihydroxymandelate. 3,4-Dihydroxymandelaldehyde + NAD+ + H2O <=> 3,4-Dihydroxymandelate + NADH + H+ (R04882, EC 1.2.1.5). Catalysed by aldehyde dehydrogenase (NAD(P)+): aldh3b4, 112074680, aldh3b1.
  3,4-Dihydroxymandelate <=> 3-Methoxy-4-hydroxymandelate. S-Adenosyl-L-methionine + 3,4-Dihydroxymandelate <=> S-Adenosyl-L-homocysteine + 3-Methoxy-4-hydroxymandelate (R04887, EC 2.1.1.6). Catalysed by catechol O-methyltransferase: 111969865, comta, tomt.
  3,4-Dihydroxymandelaldehyde <=> 3,4-Dihydroxymandelate. 3,4-Dihydroxymandelaldehyde + NADP+ + H2O <=> 3,4-Dihydroxymandelate + NADPH + H+ (R04883, EC 1.2.1.5). Catalysed by aldehyde dehydrogenase (NAD(P)+): aldh3b4, 112074680, aldh3b1.
  L-Noradrenaline => L-Normetanephrine. S-Adenosyl-L-methionine + L-Noradrenaline <=> S-Adenosyl-L-homocysteine + L-Normetanephrine (R02534, EC 2.1.1.6). Catalysed by catechol O-methyltransferase: 111969865, comta, tomt.
  L-Normetanephrine => 3-Methoxy-4-hydroxyphenylglycolaldehyde. L-Normetanephrine + H2O + Oxygen <=> 3-Methoxy-4-hydroxyphenylglycolaldehyde + Ammonia + Hydrogen peroxide (R04893, EC 1.4.3.4). Catalysed by monoamine oxidase: 111980245.
  3-Methoxy-4-hydroxyphenylglycolaldehyde => 3-Methoxy-4-hydroxymandelate. 3-Methoxy-4-hydroxyphenylglycolaldehyde + NAD+ + H2O <=> 3-Methoxy-4-hydroxymandelate + NADH + H+ (R04891, EC 1.2.1.5). Catalysed by aldehyde dehydrogenase (NAD(P)+): aldh3b4, 112074680, aldh3b1.
  3-Methoxy-4-hydroxyphenylglycolaldehyde => 3-Methoxy-4-hydroxymandelate. 3-Methoxy-4-hydroxyphenylglycolaldehyde + NADP+ + H2O <=> 3-Methoxy-4-hydroxymandelate + NADPH + H+ (R04892, EC 1.2.1.5). Catalysed by aldehyde dehydrogenase (NAD(P)+): aldh3b4, 112074680, aldh3b1.
  L-Adrenaline => 3,4-Dihydroxymandelaldehyde. L-Adrenaline + H2O + Oxygen <=> 3,4-Dihydroxymandelaldehyde + Methylamine + Hydrogen peroxide (R02919, EC 1.4.3.4). Catalysed by monoamine oxidase: 111980245.
  L-Adrenaline => L-Metanephrine. S-Adenosyl-L-methionine + L-Adrenaline <=> S-Adenosyl-L-homocysteine + L-Metanephrine (R02920, EC 2.1.1.6). Catalysed by catechol O-methyltransferase: 111969865, comta, tomt.
  L-Metanephrine => 3-Methoxy-4-hydroxyphenylglycolaldehyde. L-Metanephrine + H2O + Oxygen <=> 3-Methoxy-4-hydroxyphenylglycolaldehyde + Hydrogen peroxide + Methylamine (R04894, EC 1.4.3.4). Catalysed by monoamine oxidase: 111980245.
  3,4-Dihydroxyphenylethyleneglycol <=> 3,4-Dihydroxymandelaldehyde. 3,4-Dihydroxyphenylethyleneglycol + NAD+ <=> 3,4-Dihydroxymandelaldehyde + NADH + H+ (R04880, EC 1.1.1.1). Catalysed by S-(hydroxymethyl)glutathione dehydrogenase / alcohol dehydrogenase: 111965824, 111968614.
  3,4-Dihydroxyphenylethyleneglycol => 3-Methoxy-4-hydroxyphenylethyleneglycol. S-Adenosyl-L-methionine + 3,4-Dihydroxyphenylethyleneglycol <=> S-Adenosyl-L-homocysteine + 3-Methoxy-4-hydroxyphenylethyleneglycol (R04881, EC 2.1.1.6). Catalysed by catechol O-methyltransferase: 111969865, comta, tomt.

## Compounds on the reference map, across all species
Pyruvate; Succinate; L-Tyrosine; Fumarate; Phenol; Acetoacetate; Succinate semialdehyde; 3,4-Dihydroxy-L-phenylalanine; Tyramine; Hydroquinone; Homogentisate; L-Noradrenaline; 2,5-Dihydroxybenzoate; 4-Hydroxyphenylacetate; L-Adrenaline; 4-Coumarate; Dopaquinone; 4-Maleylacetoacetate; 3,5-Diiodo-L-tyrosine; 4-Fumarylacetoacetate; 3,4-Dihydroxyphenylacetate; 3-(4-Hydroxyphenyl)pyruvate; Maleic acid; L-Dopachrome; Thyroxine; Rosmarinate; Maleylpyruvate; N-Methyltyramine; Triiodothyronine; 3-Fumarylpyruvate; 3-Iodo-L-tyrosine; 2-Oxohept-3-enedioate; 4-Chlorophenylacetate; Dopamine; 4-Hydroxyphenylacetaldehyde; (R)-3-(4-Hydroxyphenyl)lactate; 3,4-Dihydroxyphenylacetaldehyde; 3-(3,4-Dihydroxyphenyl)pyruvate; 5-Carboxy-2-oxohept-3-enedioate; 5,6-Dihydroxyindole-2-carboxylate; 5-Carboxymethyl-2-hydroxymuconate; 3-Amino-3-(4-hydroxyphenyl)propanoate; 2-Hydroxy-5-carboxymethylmuconate semialdehyde; 4-(L-Alanin-3-yl)-2-hydroxy-cis,cis-muconate 6-semialdehyde; 5-(L-Alanin-3-yl)-2-hydroxy-cis,cis-muconate 6-semialdehyde; 4-Hydroxyphenylacetyl-CoA; 2-Hydroxy-3-(4-hydroxyphenyl)propenoate; 3,4-Dihydroxyphenylethyleneglycol; 3,4-Dihydroxymandelaldehyde; 5,6-Dihydroxyindole; Indole-5,6-quinone; 3,4-Dihydroxymandelate; 3-Methoxy-4-hydroxyphenylacetaldehyde; Homovanillate; 3-Methoxy-4-hydroxyphenylglycolaldehyde; 3-Methoxy-4-hydroxymandelate; Gentisate aldehyde; 3-Methoxytyramine; L-Metanephrine; L-Normetanephrine; 3-Hydroxyphenylacetate; 3-Methoxy-4-hydroxyphenylethyleneglycol; 4-Hydroxyphenylacetylglutamic acid; p-Hydroxyphenylacetylglycine; 2-Hydroxyhepta-2,4-dienedioate; 2-Carboxy-2,3-dihydro-5,6-dihydroxyindole; 4-Hydroxyphenylethanol; Salidroside; Stizolobate; Stizolobinate; Hordenine; 2,4-Dihydroxyhept-2-enedioate; 3,4-Dihydroxyphenylpropanoate; Cysteinyldopa; Phaeomelanin; Eumelanin; 5,6-Indolequinone-2-carboxylic acid; (R)-3-(3,4-Dihydroxyphenyl)lactate; Atromentin

## Modules complete in this genome
  Thyroid hormone biosynthesis, tyrosine => triiodothyronine/thyroxine (M00043)
  Catecholamine biosynthesis, tyrosine => dopamine => noradrenaline => adrenaline (M00042)
  Tyrosine degradation, tyrosine => homogentisate (M00044)

## Related pathways
  Citrate cycle (TCA cycle); Phenylalanine metabolism; Phenylalanine, tyrosine and tryptophan biosynthesis; Pyruvate metabolism; Butanoate metabolism
